NAD biosynthesis in Pigmentibacter JX0631

Genome GCF_029873255.1 (Bdellovibrionota); 6 of 9 orthologous groups present.

- NadB, Aspartate oxidase (COG0029; EC 1.4.3.16): QEJ31_RS12160 (WP_280590476.1, 545 aa)
- NadA, Quinolinate synthase (COG0379; EC 2.5.1.72): QEJ31_RS05030 (WP_280592687.1, 370 aa)
- NadC, Nicotinate-nucleotide pyrophosphorylase (COG0157; EC 2.4.2.19): QEJ31_RS06170 (WP_280592915.1, 319 aa)
- PncB, Nicotinate phosphoribosyltransferase (COG1488; EC 6.3.4.21): QEJ31_RS05470 (WP_280592775.1, 492 aa)
- NadE, NAD+ synthase (COG0171; EC 6.3.1.5): QEJ31_RS11490 (WP_280590266.1, 631 aa)
- NadR, Nicotinamide mononucleotide adenylyltransferase (COG1056; EC 2.7.7.1): QEJ31_RS01315 (WP_280591985.1, 335 aa)
Not found in this genome: NadD (COG1057), PncC (COG1546), NadR3 (COG3172)
